Organism: Desulfonema ishimotonii. Proteins placed by automatic annotation (unreviewed entries).

Sub-pathway: UDP-alpha-D-glucuronate from UDP-alpha-D-glucose
Step 1 of 1: UDP-glucose 6-dehydrogenase (EC 1.1.1.22). Genes: DENIS_0859 (A0A401FSH9)
  UDP-alpha-D-glucose + 2 NAD(+) + H2O = UDP-alpha-D-glucuronate + 2 NADH + 3 H(+) [RHEA:23596]

Pathway: UDP-alpha-D-glucuronate biosynthesis (nucleotide-sugar biosynthesis) in Desulfonema ishimotonii.
